EMBL GEMs Marinobacter nanhaiticus D15 8W: Murein Biosynthesis
Organism: Marinobacter nanhaiticus D15 8W
11 reactions and 8 genes.
The model file names no subsystems; reactions are grouped by the subsystem or pathway that their identifiers have in BiGG, VMH, KEGG or MetaCyc, so a group may be only a fragment of its pathway.

- H2O + Two linked disacharide pentapeptide and tripeptide murein units (uncrosslinked, middle of chain) -> D-Alanine + Two linked disacharide tetrapeptide and tripeptide murein units (uncrosslinked, middle of chain) in the periplasm. Murein D,D-carboxypeptidase (murein5p3p) (periplasm) (EC 3.4.16.4), encoded by WP_004583142.1 or WP_004583324.1.
- 2 Undecaprenyl-diphospho-N-acetylmuramoyl-(N-acetylglucosamine)-L-ala-D-glu-meso-2,6-diaminopimeloyl-D-ala-D-ala [cytosol] -> 2 H+ [cytosol] + 2 Undecaprenyl diphosphate [cytosol] + Two linked disacharide pentapeptide murein units (uncrosslinked, middle of chain) [periplasm]. Murein polymerizing transglycosylase, encoded by WP_004578848.1 or WP_004579459.1 or WP_040882492.1 or (WP_004578848.1 and WP_004580867.1) or (WP_004580867.1 and WP_040882492.1).
- Two linked disacharide pentapeptide murein units (uncrosslinked, middle of chain) -> D-Alanine + Two disacharide linked murein units, pentapeptide crosslinked tetrapeptide (A2pm->D-ala) (middle of chain) in the periplasm. Murein crosslinking transpeptidase 1A:(A2pm->D-ala) (periplasm), encoded by WP_004578848.1 or WP_004583328.1 or WP_004583377.1 or WP_040882492.1.
- H2O + Two disacharide linked murein units, pentapeptide crosslinked tetrapeptide (A2pm->D-ala) (middle of chain) -> D-Alanine + Two disacharide linked murein units, tetrapeptide corsslinked tetrapeptide (A2pm->D-ala) (middle of chain) in the periplasm. Murein D,D-carboxypeptidase (murein5px4p) (periplasm) (EC 3.4.16.4), encoded by WP_004583142.1 or WP_004583324.1.
- Two linked disacharide pentapeptide murein units (uncrosslinked, middle of chain) -> D-Alanyl-D-alanine + Two disacharide linked murein units, pentapeptide corsslinked tripeptide (A2pm->A2pm) (middle of chain) in the periplasm. Murein crosslinking transpeptidase 1B:(A2pm->A2pm) (periplasm), encoded by WP_004578848.1 or WP_040882492.1.
- H2O + Two disacharide linked murein units, pentapeptide corsslinked tripeptide (A2pm->A2pm) (middle of chain) -> D-Alanyl-D-alanine + Two disacharide linked murein units, tripeptide crosslinked tripeptide (A2pm->A2pm) (middle of chain) in the periplasm. Murein L,D-carboxypeptidase (murein5px3p) (periplasm) (EC 3.4.17.13), no gene assigned.
- H2O + Two linked disacharide pentapeptide murein units (uncrosslinked, middle of chain) -> D-Alanine + Two linked disacharide pentapeptide and tetrapeptide murein units (uncrosslinked, middle of chain) in the periplasm. Murein D,D-carboxypeptidase (murein5p5p) (periplasm) (EC 3.4.16.4), encoded by WP_004583142.1 or WP_004583324.1.
- H2O + Two linked disacharide pentapeptide and tetrapeptide murein units (uncrosslinked, middle of chain) -> D-Alanine + Two linked disacharide tetrapeptide murein units (uncrosslinked, middle of chain) in the periplasm. Murein D,D-carboxypeptidase (murein5p4p) (periplasm) (EC 3.4.16.4), encoded by WP_004583142.1 or WP_004583324.1.
- Undecaprenyl-diphospho-N-acetylmuramoyl-(N-acetylglucosamine)-L-ala-D-glu-meso-2,6-diaminopimeloyl-D-ala-D-ala [cytosol] + Two linked disacharide pentapeptide murein units (uncrosslinked, middle of chain) [periplasm] -> H+ [cytosol] + Undecaprenyl diphosphate [cytosol] + Three linked disacharide pentapeptide murein units (uncrosslinked, middle of chain) [periplasm]. Murein polymerizing transglycosylase 2 (three linked units), encoded by WP_004578848.1 or WP_004579459.1 or WP_040882492.1 or (WP_004578848.1 and WP_004580867.1) or (WP_004580867.1 and WP_040882492.1).
- Three linked disacharide pentapeptide murein units (uncrosslinked, middle of chain) -> 2 D-Alanine + Three disacharide linked murein units (pentapeptide crosslinked tetrapeptide (A2pm->D-ala) tetrapeptide corsslinked tetrapeptide (A2pm->D-ala)) (middle of chain) in the periplasm. Murein crosslinking transpeptidase 1A:(A2pm->D-ala) (periplasm), encoded by WP_004578848.1 or WP_004583328.1 or WP_004583377.1 or WP_040882492.1.
- H2O + Three disacharide linked murein units (pentapeptide crosslinked tetrapeptide (A2pm->D-ala) tetrapeptide corsslinked tetrapeptide (A2pm->D-ala)) (middle of chain) -> D-Alanine + Three disacharide linked murein units (tetrapeptide crosslinked tetrapeptide (A2pm->D-ala) & tetrapeptide corsslinked tetrapeptide (A2pm->D-ala)) (middle of chain) in the periplasm. Murein D,D-carboxypeptidase (murein5px4px4p) (periplasm) (EC 3.4.16.4), encoded by WP_004583142.1 or WP_004583324.1.